CMP-KDO biosynthesis II (from D-arabinose 5-phosphate)

Organism: Oryza sativa Indica Group
Source: Plant Reactome R-OSI-1119532; GO: purine deoxyribonucleotide biosynthetic process (GO:0009153)

Inferred computationally, by protein orthology, from the curated rice pathway; names of forms and residue numbers follow that pathway's proteins.

Parent pathway: Carbohydrate metabolism

Steps (the source gives no order):

(1) 2-dehydro-3-deoxyphosphooctonate aldolase
Inputs: D-arabinose 5-phosphate + H2O + PEP
Outputs: 3-deoxy-D-manno-octulosonate 8-P + Pi
Location: cytosol
Catalyst: BGIOSGA037153, 3-deoxy-8-phosphooctulonate synthase activity (EC 2.5.1.55)
Where:
  D-arabinose 5-phosphate = aldehydo-D-arabinose 5-phosphate
  PEP = phosphonatoenolpyruvate
  3-deoxy-D-manno-octulosonate 8-P = 8-phospho-3-deoxy-D-manno-oct-2-ulosonic acid

(2) 3-deoxy-manno-octulosonate cytidylyltransferase
Inputs: 3-deoxy-D-manno-octulosonate + CTP
Outputs: CMP-3-deoxy-D-manno-octulosonate + PPi
Location: cytosol
Catalyst: BGIOSGA017570, 3-deoxy-manno-octulosonate cytidylyltransferase activity (EC 2.7.7.38)
Where:
  3-deoxy-D-manno-octulosonate = keto-3-deoxy-D-manno-octulosonic acid
  CMP-3-deoxy-D-manno-octulosonate = CMP-3-deoxy-alpha-D-manno-octulosonic acid

Members (2): BGIOSGA017570, BGIOSGA037153